Organism: Secale cereale
Source: MapMan bin assignment (PLAZA 5.0)

Genes assigned to this bin (2):
- GWHGASIY043605
- GWHGASIY011765

MapMan bin: Cell cycle organisation > organellar DNA replication > DNA polymerase (POP)
Identifier: 13.5.1
Parent bin: Cell cycle organisation > organellar DNA replication
